A KEGG organism pathway
Organism: Nocardioides aromaticivorans (Prokaryotes > Bacteria > Actinomycetota > Nocardioides)
Projected from a reference pathway through KEGG orthologs, so not all of it need apply to this organism.

[Reaction sequence 1 (genes listed for only part of it)]
(1) GTP => Formamidopyrimidine nucleoside triphosphate. GTP + H2O <=> Formamidopyrimidine nucleoside triphosphate (R00428, EC 3.5.4.16). Catalysed by GTP cyclohydrolase IA: folE (CFH99_02895).
(2) Formamidopyrimidine nucleoside triphosphate => 2,5-Diaminopyrimidine nucleoside triphosphate. Formamidopyrimidine nucleoside triphosphate + H2O <=> 2,5-Diaminopyrimidine nucleoside triphosphate + Formate (R05046, EC 3.5.4.16). Catalysed by GTP cyclohydrolase IA: folE.
(3) 2,5-Diaminopyrimidine nucleoside triphosphate <=> 2,5-Diamino-6-(5'-triphosphoryl-3',4'-trihydroxy-2'-oxopentyl)-amino-4-oxopyrimidine (R05048, EC 3.5.4.16). Catalysed by GTP cyclohydrolase IA: folE.
(4) 2,5-Diamino-6-(5'-triphosphoryl-3',4'-trihydroxy-2'-oxopentyl)-amino-4-oxopyrimidine => 7,8-Dihydroneopterin 3'-triphosphate. 7,8-Dihydroneopterin 3'-triphosphate + H2O <=> 2,5-Diamino-6-(5'-triphosphoryl-3',4'-trihydroxy-2'-oxopentyl)-amino-4-oxopyrimidine (R04639, EC 3.5.4.16). Catalysed by GTP cyclohydrolase IA: folE.
(5) 7,8-Dihydroneopterin 3'-triphosphate => Dihydroneopterin phosphate. Reaction R04638. No gene is listed for this step.
(6) Dihydroneopterin phosphate => 7,8-Dihydroneopterin. Reaction R04621. No gene is listed for this step.
Alternative to steps 5-6: 7,8-Dihydroneopterin 3'-triphosphate => 7,8-Dihydroneopterin. 7,8-Dihydroneopterin 3'-triphosphate + 3 H2O <=> 7,8-Dihydroneopterin + 3 Orthophosphate (R04620, EC 3.1.3.1). Catalysed by alkaline phosphatase D: CFH99_05670, CFH99_16485.
(7) 7,8-Dihydroneopterin => 6-(Hydroxymethyl)-7,8-dihydropterin. 7,8-Dihydroneopterin <=> Glycolaldehyde + 6-(Hydroxymethyl)-7,8-dihydropterin (R03504, EC 4.1.2.25). Catalysed by 7,8-dihydroneopterin aldolase/epimerase/oxygenase: folB (CFH99_02905).
(8) 6-(Hydroxymethyl)-7,8-dihydropterin => 6-Hydroxymethyl-7,8-dihydropterin diphosphate. ATP + 6-(Hydroxymethyl)-7,8-dihydropterin <=> AMP + 6-Hydroxymethyl-7,8-dihydropterin diphosphate (R03503, EC 2.7.6.3). Catalysed by 2-amino-4-hydroxy-6-hydroxymethyldihydropteridine diphosphokinase: folK (CFH99_02910).
(9) From the product of step 7: 6-(Hydroxymethyl)-7,8-dihydropterin => Dihydropteroate. 6-(Hydroxymethyl)-7,8-dihydropterin + 4-Aminobenzoate <=> Dihydropteroate + H2O (R03066, EC 2.5.1.15). Catalysed by dihydropteroate synthase: folP (CFH99_02900).
(10) From the product of step 8: 6-Hydroxymethyl-7,8-dihydropterin diphosphate => Dihydropteroate. 6-Hydroxymethyl-7,8-dihydropterin diphosphate + 4-Aminobenzoate <=> Diphosphate + Dihydropteroate (R03067, EC 2.5.1.15). Catalysed by dihydropteroate synthase: folP.
(11) Dihydropteroate => Dihydrofolate. ATP + Dihydropteroate + L-Glutamate <=> ADP + Orthophosphate + Dihydrofolate (R02237, EC 6.3.2.12, 6.3.2.17). Catalysed by dihydrofolate synthase / folylpolyglutamate synthase: CFH99_08195.
(12) Dihydrofolate <=> Tetrahydrofolate. Tetrahydrofolate + NAD+ <=> Dihydrofolate + NADH + H+ (R00936, EC 1.5.1.3). Catalysed by dihydrofolate reductase: CFH99_14505. Alternatively: Tetrahydrofolate + NADP+ <=> Dihydrofolate + NADPH + H+ (R00939, EC 1.5.1.3). Catalysed by dihydrofolate reductase: CFH99_14505.

[Reaction sequence 2 (genes listed for only part of it)]
(1) GTP => (8S)-3',8-Cyclo-7,8-dihydroguanosine 5'-triphosphate. GTP + S-Adenosyl-L-methionine + Reduced acceptor <=> (8S)-3',8-Cyclo-7,8-dihydroguanosine 5'-triphosphate + 5'-Deoxyadenosine + L-Methionine + Acceptor (R09394, EC 4.1.99.22). Catalysed by GTP 3',8-cyclase: CFH99_12955.
(2) (8S)-3',8-Cyclo-7,8-dihydroguanosine 5'-triphosphate => Precursor Z. (8S)-3',8-Cyclo-7,8-dihydroguanosine 5'-triphosphate + H2O <=> Precursor Z + Diphosphate (R11372, EC 4.6.1.17). Catalysed by cyclic pyranopterin monophosphate synthase: moaC (CFH99_04240).
(3) Precursor Z => Molybdopterin. Precursor Z + 2 Thiocarboxy-[sulfur-carrier protein] <=> Molybdopterin + 2 Sulfur-carrier protein (R09395, EC 2.8.1.12). Catalysed by molybdopterin synthase catalytic subunit: CFH99_08895.
(4) Molybdopterin => Adenylated molybdopterin. Reaction R09726. No gene is listed for this step.
(5) Adenylated molybdopterin => Molybdoenzyme molybdenum cofactor. Adenylated molybdopterin + Molybdate <=> Molybdoenzyme molybdenum cofactor + AMP + H2O (R09735, EC 2.10.1.1). Catalysed by molybdopterin molybdotransferase: CFH99_04235, CFH99_16815.

[Further reactions]
GTP => 2,5-Diamino-6-(5-phospho-D-ribosylamino)pyrimidin-4(3H)-one. GTP + 4 H2O <=> Formate + 2,5-Diamino-6-(5-phospho-D-ribosylamino)pyrimidin-4(3H)-one + 2 Orthophosphate (R00425, EC 3.5.4.25). Catalysed by GTP cyclohydrolase II: CFH99_23515; 3,4-dihydroxy 2-butanone 4-phosphate synthase / GTP cyclohydrolase II: CFH99_11715.
7,8-Dihydroneopterin => 7,8-Dihydroxanthopterin. 7,8-Dihydroneopterin + Oxygen <=> 7,8-Dihydroxanthopterin + Formate + Glycolaldehyde (R11037, EC 1.13.11.81). Catalysed by 7,8-dihydroneopterin aldolase/epimerase/oxygenase: folB.
7,8-Dihydroneopterin <=> 7,8-Dihydromonapterin (R11073, EC 5.1.99.8). Catalysed by 7,8-dihydroneopterin aldolase/epimerase/oxygenase: folB.
Dihydrofolate <=> Folate. Dihydrofolate + NAD+ <=> Folate + NADH + H+ (R02235, EC 1.5.1.3). Catalysed by dihydrofolate reductase: CFH99_14505.
Folate => Tetrahydrofolate. Tetrahydrofolate + 2 NAD+ <=> Folate + 2 NADH + 2 H+ (R00937, EC 1.5.1.3). Catalysed by dihydrofolate reductase: CFH99_14505.
Tetrahydrofolate <=> THF-L-glutamate. ATP + Tetrahydrofolate + L-Glutamate <=> ADP + Orthophosphate + THF-L-glutamate (R00942, EC 6.3.2.17). Catalysed by dihydrofolate synthase / folylpolyglutamate synthase: CFH99_08195.
Folate => Tetrahydrofolate. Tetrahydrofolate + 2 NADP+ <=> Folate + 2 NADPH + 2 H+ (R00940, EC 1.5.1.3). Catalysed by dihydrofolate reductase: CFH99_14505.
Dihydrofolate <=> Folate. Dihydrofolate + NADP+ <=> Folate + NADPH + H+ (R02236, EC 1.5.1.3). Catalysed by dihydrofolate reductase: CFH99_14505.
Tetrahydrobiopterin => 4a-Hydroxytetrahydrobiopterin. L-Phenylalanine + Tetrahydrobiopterin + Oxygen <=> L-Tyrosine + 4a-Hydroxytetrahydrobiopterin (R07211, EC 1.14.16.1). Catalysed by phenylalanine-4-hydroxylase: CFH99_09125.
4a-Hydroxytetrahydrobiopterin => Dihydrobiopterin. 4a-Hydroxytetrahydrobiopterin <=> Dihydrobiopterin + H2O (R04734, EC 4.2.1.96). Catalysed by 4a-hydroxytetrahydrobiopterin dehydratase: CFH99_23985.
7,8-Dihydrobiopterin => Tetrahydrobiopterin. Tetrahydrobiopterin + NADP+ <=> 7,8-Dihydrobiopterin + NADPH + H+ (R11765, EC 1.5.1.3). Catalysed by dihydrofolate reductase: CFH99_14505.
Chorismate => 4-Amino-4-deoxychorismate. Chorismate + L-Glutamine <=> 4-Amino-4-deoxychorismate + L-Glutamate (R01716, EC 2.6.1.85). Catalysed by para-aminobenzoate synthetase: CFH99_01710.
THF-polyglutamate <=> THF-polyglutamate. ATP + THF-polyglutamate(n) + L-Glutamate <=> ADP + Orthophosphate + THF-polyglutamate(n+1) (R04241, EC 6.3.2.17). Catalysed by dihydrofolate synthase / folylpolyglutamate synthase: CFH99_08195.

Name of this pathway: Folate biosynthesis - Nocardioides aromaticivorans
KEGG pathway naro00790
Class: Metabolism > Metabolism of cofactors and vitamins

[Modules complete in this genome]
Tetrahydrofolate biosynthesis, GTP => THF (M00126)
